AGORA2 Erysipelotrichaceae bacterium 6 1 45: Histidine metabolism
Organism: Erysipelotrichaceae bacterium 6 1 45
11 reactions and 12 genes.

reaction | equation | compartment | EC | gene rule | PMID
ATPPRT: ATP phosphoribosyltransferase | ATP + 5-Phospho-alpha-D-ribose 1-diphosphate -> Diphosphate + 1-(5-Phosphoribosyl)-ATP | cytosol | 2.4.2.17 | HMPREF0981_RS20415 or (HMPREF0981_RS20420 and unknown gene) | -
PRATPP: phosphoribosyl-ATP pyrophosphatase | Water + 1-(5-Phosphoribosyl)-ATP -> proton + Diphosphate + 1-(5-Phosphoribosyl)-AMP | cytosol | 3.6.1.31 | HMPREF0981_RS20375 and (HMPREF0981_RS20380 or HMPREF0981_RS20375) | -
PRAMPC: phosphoribosyl-AMP cyclohydrolase | Water + 1-(5-Phosphoribosyl)-AMP -> 1-(5-Phosphoribosyl)-5-[(5-phosphoribosylamino)methylideneamino]imidazole-4-carboxamide | cytosol | 3.5.4.19 | HMPREF0981_RS20375 and (HMPREF0981_RS20375 or HMPREF0981_RS20380) | -
PRMICI: 1-(5-phosphoribosyl)-5-[(5-phosphoribosylamino)methylideneamino)imidazole-4-carboxamide isomerase | 1-(5-Phosphoribosyl)-5-[(5-phosphoribosylamino)methylideneamino]imidazole-4-carboxamide <-> 5-[(5-phospho-1-deoxyribulos-1-ylamino)methylideneamino]-1-(5-phosphoribosyl)imidazole-4-carboxamide | cytosol | 5.3.1.16 | HMPREF0981_RS20390 | -
IG3PS: Imidazole-glycerol-3-phosphate synthase | L-glutamine + 5-[(5-phospho-1-deoxyribulos-1-ylamino)methylideneamino]-1-(5-phosphoribosyl)imidazole-4-carboxamide -> 5-Amino-1-(5-Phospho-D-ribosyl)imidazole-4-carboxamide + D-erythro-1-(Imidazol-4-yl)glycerol 3-phosphate + L-glutamate + proton | cytosol | 2.4.2.- | HMPREF0981_RS20395 and HMPREF0981_RS20385 | -
IGPDH: imidazoleglycerol-phosphate dehydratase | D-erythro-1-(Imidazol-4-yl)glycerol 3-phosphate -> Water + 3-(Imidazol-4-yl)-2-oxopropyl phosphate | cytosol | 4.2.1.19 | HMPREF0981_RS20400 | -
HSTPTr: Histidinol-phosphate aminotransferase (EC 2.6.1.9) | 2-Oxoglutarate + L-Histidinol phosphate <-> L-glutamate + 3-(Imidazol-4-yl)-2-oxopropyl phosphate | cytosol | 2.6.1.9 | unknown gene and HMPREF0981_RS20405 | -
HISTP: histidinol-phosphatase | Water + L-Histidinol phosphate -> L-Histidinol + hydrogenphosphate | cytosol | 3.1.3.15 | HMPREF0981_RS21495 | -
HISTDOX: L-histidinol:NAD+ oxidoreductase | L-Histidinol + Nicotinamide adenine dinucleotide <-> proton + L-Histidinal + Nicotinamide adenine dinucleotide - reduced | cytosol | - | HMPREF0981_RS20410 | -
HISTLOX: L-histidinal:NAD+ oxidoreductase | Water + L-Histidinal + Nicotinamide adenine dinucleotide -> 2 proton + L-histidine + Nicotinamide adenine dinucleotide - reduced | cytosol | - | HMPREF0981_RS20410 | -
IMACTD: Imidazole Acetaldeyde Dehydrogenase | Water + imidazole-4-acetaldehyde + Nicotinamide adenine dinucleotide -> 2 proton + imidazol-4-ylacetate + Nicotinamide adenine dinucleotide - reduced | cytosol | 1.2.1.3 | HMPREF0981_RS18865 | -